# Solute transport > carrier-mediated transport > MFS superfamily > phosphate transporter (PHT1)

Organism: Saccharum spontaneum
Source: MapMan bin assignment (PLAZA 5.0)

Genes assigned to this bin (51):
Sspon.01G0002110-1A Sspon.01G0002110-2C Sspon.01G0002110-3D Sspon.01G0002890-1A Sspon.01G0002890-1P Sspon.01G0002890-1T Sspon.01G0002890-2B Sspon.01G0002890-2P Sspon.01G0002890-3C Sspon.01G0002890-3P Sspon.01G0002890-4D Sspon.01G0002900-1A Sspon.01G0002900-2B Sspon.01G0018800-1A Sspon.01G0018800-1T Sspon.01G0018800-2B Sspon.01G0018800-3D Sspon.01G0033920-1A Sspon.01G0033920-1P Sspon.01G0033920-2D Sspon.01G0054940-1C Sspon.01G0057470-1D Sspon.02G0020120-1A Sspon.02G0020120-2B Sspon.03G0009950-1A
Sspon.03G0009950-2B Sspon.03G0009950-3C Sspon.03G0009950-4D Sspon.05G0013960-1A Sspon.05G0013960-1P Sspon.05G0013960-2B Sspon.05G0013960-2P Sspon.05G0013960-3C Sspon.05G0013960-3P Sspon.05G0013960-4D Sspon.05G0014020-1A Sspon.05G0014020-1P Sspon.05G0014020-1T Sspon.05G0014020-2B Sspon.05G0014020-3C Sspon.05G0014020-4D Sspon.05G0027290-1B Sspon.05G0027290-2D Sspon.05G0038570-1D Sspon.06G0020900-1B Sspon.06G0020900-2C Sspon.06G0020900-3D Sspon.08G0008990-1A Sspon.08G0008990-2B Sspon.08G0008990-3C
Sspon.08G0012150-1A

Identifier: 24.2.2.6
Parent bin: Solute transport > carrier-mediated transport > MFS superfamily
